A KEGG organism pathway
Organism: Flagellimonas lutaonensis (Prokaryotes > Bacteria > Bacteroidota > Flagellimonas)
Projected from a reference pathway through KEGG orthologs, so not all of it need apply to this organism.

Reactions
* 3-Chloro-2-methyldienelactone => 3-Chloro-2-methylmaleylacetate. 3-Chloro-2-methyldienelactone + H2O <=> 3-Chloro-2-methylmaleylacetate (R09220, EC 3.1.1.45). Catalysed by carboxymethylenebutenolidase: VC82_2193.
* 2-Chloro-5-methyl-cis-dienelactone => 2-Chloro-5-methylmaleylacetate. 2-Chloro-5-methyl-cis-dienelactone + H2O <=> 2-Chloro-5-methylmaleylacetate (R09222, EC 3.1.1.45). Catalysed by carboxymethylenebutenolidase: VC82_2193.

This pathway is Toluene degradation - Flagellimonas lutaonensis.
KEGG pathway mlt00623
Class: Metabolism > Xenobiotics biodegradation and metabolism
